RNA processing > organelle machinery > RNA modification > A-to-I RNA editing
Gossypium hirsutum, MapMan bin assignment (PLAZA 5.0)

Identifier: 16.11.3.4
Parent bin: RNA processing > organelle machinery > RNA modification
Child terms with annotated genes: RNA processing > organelle machinery > RNA modification > A-to-I RNA editing > chloroplast-tRNA adenosine deaminase (2)

RNA processing > organelle machinery > RNA modification > A-to-I RNA editing > chloroplast-tRNA adenosine deaminase (2):
- Gohir.A12G173400
- Gohir.D12G176000
